Organism: Prasinoderma coloniale
Source: MapMan bin assignment (PLAZA 5.0)

Regulator protein (1):
PRCOL_00002324

MapMan bin: Cytoskeleton organisation > microfilament network > actin organisation
Identifier: 20.2.3
Parent bin: Cytoskeleton organisation > microfilament network
Child terms with annotated genes: Cytoskeleton organisation > microfilament network > actin organisation > regulator protein (CAP1) (1)
